# Alcoholic liver disease - Peromyscus maniculatus bairdii (prairie deer mouse)
KEGG pathway pmav04936
Organism: Peromyscus maniculatus bairdii (prairie deer mouse) (Eukaryotes > Animals > Mammals > Rodents)
Derived from the reference map by orthology, which does not show that the pathway is active here.
Only part of this genome's gene assignments is listed here.
Class: Human Diseases > Endocrine and metabolic disease

Interactions and regulation (reference wiring, genes placed by orthology):
  Key: -> activation, -| inhibition, => induced expression, =| repressed expression, --- binding, -+- dissociation, ..> indirect effect, -/- lost interaction, ... state change.
  C2 -> 102910862 [C3]
  102910862 [C3] -> C3ar1
  C3ar1 -> Nfkb1/Rela (indirect effect)
  Nfkb1/Rela -/- Nfkbia
  Nfkb1/Rela => Tnf; Il1b; Il6; Il12a/Il12b
  C5 -> C5ar1
  C5ar1 -> Nfkb1/Rela (indirect effect)
  Ethanol -> C1qa/C1qb
  Ethanol -> Il17a (indirect effect)
  Il17a -> the complex of Il17ra + Il17rc
  the complex of Il17ra + Il17rc -> Nfkbia (indirect effect)
  Ly96 -> Ticam1
  Ticam1 -> the complex of Traf3 + Traf6
  Myd88 -> the complex of Irak1 + Irak4
  the complex of Irak1 + Irak4 -> Traf6
  Traf6 -> the complex of Map3k7 + Tab1 + Tab2
  the complex of Map3k7 + Tab1 + Tab2 -> Chuk/Ikbkb/Ikbkg (phosphorylation)
  Chuk/Ikbkb/Ikbkg phosphorylates Nfkbia
  Traf3 -> the complex of Tbk1 + Ikbke
  the complex of Tbk1 + Ikbke -> Irf3 (phosphorylation)
  Nfkb1/Rela => 102914502 [CXCL1_2_3]
  Fadd -> Casp8
  Casp8 -> Casp3
  the complex of Fadd + Tradd -> Casp8
  the complex of Ripk1 + Tradd -> the complex of Map3k7 + Tab3 + Tab2
  the complex of Map3k7 + Tab3 + Tab2 -> Chuk/Ikbkb/Ikbkg (phosphorylation)
  Tra2b/Tra2a -> Lpin2/Lpin3/Lpin1
  Lpin2/Lpin3/Lpin1 -> the complex of Ppara + Ppargc1a
  Lpin2/Lpin3/Lpin1 -| Srebf1
  Srebf1 => Fasn; Acaca; Lpin2/Lpin3/Lpin1
  the complex of Ppara + Ppargc1a => Cpt1a; Acadvl; Acadm; Acox1/Acox3
  Adipoq -> Adipor2/Adipor1/143272493 [ADIPOR]
  Adipor2/Adipor1/143272493 [ADIPOR] -> Calcium cation (indirect effect)
  Calcium cation -> Camkk2
  Camkk2 -> Prkaa1 group (Prkaa1, Prkaa2, Prkab1, Prkab2, Prkag3, Prkag1, Prkag2) (phosphorylation)
  Prkaa1 group -> Ppargc1a; Mlycd (phosphorylation)
  Prkaa1 group -| Acacb; Acaca (phosphorylation)
  Prkaa1 group -> NAD+
  Prkaa1 group -| Srebf1 (indirect effect)
  Srebf1 -> Srebf1 (indirect effect)
  NAD+ -> Sirt1
  Ethanol -| Adipor2/Adipor1/143272493 [ADIPOR]; Prkaa1 group (indirect effect)
  Ethanol -> Nox4
  Nox4 -> Reactive oxygen species
  Reactive oxygen species -| Akt1/Akt2/Akt3
  Reactive oxygen species -> Map3k5; Map2k3/Map2k6; Map3k14
  Map3k5 -> Map2k7
  Map2k7 -> Mapk8/Mapk9/Mapk10 (phosphorylation)
  Akt1/Akt2/Akt3 -> Ctnnb1 (phosphorylation)
  Akt1/Akt2/Akt3 -| Gsk3b (phosphorylation)
  Gsk3b -| Ctnnb1 (phosphorylation)
  Ctnnb1 -> Tcf7/Tcf7l2/Lef1
  Tcf7/Tcf7l2/Lef1 => Ccnd1
  Map2k3/Map2k6 -> Mapk12 group (Mapk12, Mapk11, Mapk13, Mapk14)
  Map3k14 -> Chuk/Ikbkb/Ikbkg
  Nfkbia -/- Rela/Nfkb1
  Acetaldehyde -| Prkaa1 group (indirect effect)
  Malonyl-CoA -| Cpt1a/Cpt1b/Cpt1c
  Reactive oxygen species -| Prkaa1 group (indirect effect)

Genes:
  102917102: S-(hydroxymethyl)glutathione dehydrogenase / alcohol dehydrogenase [K00121; EC 1.1.1.284, 1.1.1.1]
  Aldh3a2 (102908721): aldehyde dehydrogenase (NAD+) [K00128; EC 1.2.1.3]
  Aldh2 (102922105): aldehyde dehydrogenase (NAD+) [K00128; EC 1.2.1.3]
  Aldh1b1 (102924712): aldehyde dehydrogenase (NAD+) [K00128; EC 1.2.1.3]
  Aldh9a1 (102913414): aldehyde dehydrogenase family 9 member A1 [K00149; EC 1.2.1.47, 1.2.1.3]
  Acox1 (102912524): acyl-CoA oxidase [K00232; EC 1.3.3.6]
  Acox3 (102924658): acyl-CoA oxidase [K00232; EC 1.3.3.6]
  Acadm (102907905): acyl-CoA dehydrogenase [K00249; EC 1.3.8.7]
  Fasn (102909211): fatty acid synthase, animal type [K00665; EC 2.3.1.85]
  C2 (102911788): complement component 2 [K01332; EC 3.4.21.43]
  Mlycd (102925095): malonyl-CoA decarboxylase [K01578; EC 4.1.1.9]
  Acacb (102908300): acetyl-CoA carboxylase / biotin carboxylase 2 [K01946; EC 6.4.1.2, 6.3.4.14, 2.1.3.15]
  Ctnnb1 (102917152): catenin beta 1 [K02105]
  Casp3 (102911528): caspase 3 [K02187; EC 3.4.22.56]
  Fadd (102912751): FAS-associated death domain protein [K02373]
  Nfkb1 (102922508): nuclear factor NF-kappa-B p105 subunit [K02580]
  Tcf7 (102905415): transcription factor 7 [K02620]
  Ripk1 (102918287): (RefSeq) receptor-interacting serine\/threonine-protein kinase 1 [K02861; EC 2.7.11.1]
  Gsk3b (102913056): (RefSeq) glycogen synthase kinase-3 beta isoform X5 [K03083; EC 2.7.11.26]
  Tnf (102917922): tumor necrosis factor superfamily, member 2 [K03156]
  Tradd (102908801): tumor necrosis factor receptor type 1-associated DEATH domain protein [K03171]
  Traf3 (102928951): TNF receptor-associated factor 3 [K03174]
  Traf6 (102907860): TNF receptor-associated factor 6 [K03175; EC 2.3.2.27]
  C1qa (102920722): complement C1q subcomponent subunit A [K03986]
  C1qb (121827419): complement C1q subcomponent subunit B [K03987]
  102910862: complement C3 isoform X1 [K03990]
  C5 (102918909): complement component 5 [K03994]
  C3ar1 (102925532): C3a anaphylatoxin chemotactic receptor [K04009]
  C5ar1 (102905731): C5a anaphylatoxin chemotactic receptor 1 [K04010]
  Faslg (102910349): (RefSeq) tumor necrosis factor ligand superfamily member 6 isoform X1 [K04389]
  Cd14 (143269554): monocyte differentiation antigen CD14 [K04391]
  143269556: monocyte differentiation antigen CD14 [K04391]
  Casp8 (102922538): caspase 8 [K04398; EC 3.4.22.61]
  Tab1 (102928220): TAK1-binding protein 1 [K04403]
  Tab2 (102925398): TAK1-binding protein 2 [K04404]
  Map3k5 (102910028): (RefSeq) mitogen-activated protein kinase kinase kinase 5 [K04426; EC 2.7.11.25]
  Map3k7 (102904529): (RefSeq) mitogen-activated protein kinase kinase kinase 7 isoform X2 [K04427; EC 2.7.11.25]
  Map2k7 (102914781): (RefSeq) dual specificity mitogen-activated protein kinase kinase 7 isoform X2 [K04431; EC 2.7.12.2]
  Map2k3 (102910626): (RefSeq) dual specificity mitogen-activated protein kinase kinase 3 [K04432; EC 2.7.12.2]
  Map2k6 (102908917): (RefSeq) dual specificity mitogen-activated protein kinase kinase 6 isoform X1 [K04433; EC 2.7.12.2]
  Mapk8 (102908318): (RefSeq) mitogen-activated protein kinase 8 isoform X1 [K04440; EC 2.7.11.24]
  Mapk9 (102909110): (RefSeq) mitogen-activated protein kinase 9 isoform X1 [K04440; EC 2.7.11.24]
  Mapk10 (102917009): (RefSeq) mitogen-activated protein kinase 10 isoform X2 [K04440; EC 2.7.11.24]
  Mapk12 (102915965): (RefSeq) mitogen-activated protein kinase 12 [K04441; EC 2.7.11.24]
  Mapk11 (102916291): (RefSeq) mitogen-activated protein kinase 11 isoform X7 [K04441; EC 2.7.11.24]
  Mapk13 (102920948): (RefSeq) mitogen-activated protein kinase 13 [K04441; EC 2.7.11.24]
  Mapk14 (102921259): (RefSeq) mitogen-activated protein kinase 14 isoform X2 [K04441; EC 2.7.11.24]
  Akt1 (102913956): (RefSeq) RAC-alpha serine\/threonine-protein kinase [K04456; EC 2.7.11.1]
  Akt2 (102916483): (RefSeq) RAC-beta serine\/threonine-protein kinase isoform X1 [K04456; EC 2.7.11.1]
  Akt3 (102925608): (RefSeq) RAC-gamma serine\/threonine-protein kinase isoform X1 [K04456; EC 2.7.11.1]
  Map3k14 (102913338): (RefSeq) mitogen-activated protein kinase kinase kinase 14 [K04466; EC 2.7.11.25]
  Chuk (102914771): (RefSeq) inhibitor of nuclear factor kappa-B kinase subunit alpha isoform X1 [K04467; EC 2.7.11.10]
  Tcf7l2 (102926102): transcription factor 7-like 2 [K04491]
  Lef1 (102906041): lymphoid enhancer-binding factor 1 [K04492]
  Ccnd1 (102915346): G1/S-specific cyclin-D1 [K04503]
  Il1b (102908066): interleukin 1 beta [K04519]
  Myd88 (102920959): myeloid differentiation primary response protein MyD88 [K04729]
  Irak1 (102925638): (RefSeq) interleukin-1 receptor-associated kinase 1 isoform X1 [K04730; EC 2.7.11.1]
  Irak4 (102922961): (RefSeq) interleukin-1 receptor-associated kinase 4 [K04733; EC 2.7.11.1]
  Nfkbia (102928042): NF-kappa-B inhibitor alpha [K04734]
  Rela (102921752): transcription factor p65 [K04735]
  Il17ra (102914581): (RefSeq) interleukin-17 receptor A isoform X1 [K05164]
  Il17rc (102903378): interleukin 17 receptor C [K05166]
  Lbp (102917071): lipopolysaccharide-binding protein [K05399]
  Ly96 (102918746): lymphocyte antigen 96 [K05400]
  Tirap (102921543): toll-interleukin 1 receptor (TIR) domain-containing adaptor protein [K05403]
  Il6 (102913228): interleukin 6 [K05405]
  Il12a (102921500): interleukin 12A [K05406]
  Tbk1 (102913039): (RefSeq) serine\/threonine-protein kinase TBK1 [K05410; EC 2.7.11.10]
  Irf3 (102913108): interferon regulatory factor 3 [K05411]
  Il12b (102908508): interleukin 12B [K05425]
  Il17a (102928549): interleukin 17A [K05489]
  102914502: C-X-C motif chemokine 1/2/3 [K05505]
  Ticam1 (102905490): toll-like receptor adapter molecule 1 [K05842]
  Srebf1 (102917823): sterol regulatory element-binding transcription factor 1 [K07197]
  Prkaa1 (102912964): (RefSeq) 5'-AMP-activated protein kinase catalytic subunit alpha-1 isoform X1 [K07198; EC 2.7.11.31]
  Prkaa2 (102917053): (RefSeq) 5'-AMP-activated protein kinase catalytic subunit alpha-2 isoform X1 [K07198; EC 2.7.11.31]
  Prkab1 (102912712): 5'-AMP-activated protein kinase, regulatory beta subunit [K07199]
  Prkab2 (102915066): 5'-AMP-activated protein kinase, regulatory beta subunit [K07199]
  Prkag3 (102908929): 5'-AMP-activated protein kinase, regulatory gamma subunit [K07200]
  Prkag1 (102914507): 5'-AMP-activated protein kinase, regulatory gamma subunit [K07200]
  Prkag2 (102920786): 5'-AMP-activated protein kinase, regulatory gamma subunit [K07200]
  Foxo1 (102923303): forkhead box protein O1 [K07201]
  Ppargc1a (102927602): alpha peroxisome proliferator-activated receptor gamma coactivator 1-alpha [K07202]
  Ikbkb (102911820): (RefSeq) inhibitor of nuclear factor kappa-B kinase subunit beta [K07209; EC 2.7.11.10]
  Ikbkg (102918216): (RefSeq) NF-kappa-B essential modulator isoform X1 [K07210]
  Ikbke (102917403): (RefSeq) inhibitor of nuclear factor kappa-B kinase subunit epsilon isoform X2 [K07211; EC 2.7.11.10]
  Ppara (102924114): peroxisome proliferator-activated receptor alpha [K07294]
  Adipoq (102917469): adiponectin [K07296]
  Adipor2 (102911008): adiponectin receptor [K07297]
  Adipor1 (102921256): adiponectin receptor [K07297]
  143272493: adiponectin receptor [K07297]
  Camkk2 (102913974): (RefSeq) calcium\/calmodulin-dependent protein kinase kinase 2 isoform X1 [K07359; EC 2.7.11.17]
  Cyp2e1 (102924223): cytochrome P450 family 2 subfamily E1 [K07415; EC 1.14.14.-]
  Cpt1a (102923202): carnitine O-palmitoyltransferase 1, liver isoform [K08765; EC 2.3.1.21]
  Foxo3 (102921257): forkhead box protein O3 [K09408]
  Acadvl (102908297): very long chain acyl-CoA dehydrogenase [K09479; EC 1.3.8.9]
  Acaca (102914038): acetyl-CoA carboxylase / biotin carboxylase 1 [K11262; EC 6.4.1.2, 6.3.4.14, 2.1.3.15]
  Sirt1 (102911983): (RefSeq) NAD-dependent protein deacetylase sirtuin-1 [K11411; EC 2.3.1.286]
  Tab3 (102919115): TAK1-binding protein 3 [K12793]
  Tra2b (102912475): transformer-2 protein [K12897]
  Tra2a (102926443): transformer-2 protein [K12897]
  Adh7 (102918311): alcohol dehydrogenase 1/7 [K13951; EC 1.1.1.1]
  102917683: alcohol dehydrogenase 6 [K13952; EC 1.1.1.1]
  102916796: alcohol dehydrogenase 4 [K13980; EC 1.1.1.1]
  Aldh7a1 (102923309): aldehyde dehydrogenase family 7 member A1 [K14085; EC 1.2.1.31, 1.2.1.8, 1.2.1.3]
  Lpin2 (102903465): phosphatidate phosphatase LPIN [K15728; EC 3.1.3.4]
  Lpin3 (102912072): phosphatidate phosphatase LPIN [K15728; EC 3.1.3.4]
  Lpin1 (102923486): phosphatidate phosphatase LPIN [K15728; EC 3.1.3.4]
  Cpt1b (102923480): carnitine O-palmitoyltransferase 1, muscle isoform [K19523; EC 2.3.1.21]
  Cpt1c (102911009): carnitine O-palmitoyltransferase 1, brain isoform [K19524; EC 2.3.1.21]
  Nox4 (102909994): NADPH oxidase 4 [K21423; EC 1.6.3.-]
